# protein > postranslational modification > kinase > receptor like cytoplasmatic kinase VI

Organism: Physcomitrium patens
Source: MapMan bin assignment (MapMan 3, cosmoss V1.6)

Genes assigned to this bin (9):
Pp1s111_81V6.1, Pp1s114_107V6.1, Pp1s16_314V6.1, Pp1s215_104V6.1, Pp1s226_111V6.1, Pp1s242_29V6.1, Pp1s249_93V6.1, Pp1s36_280V6.1, Pp1s9_56V6.1

Identifier: 29.4.1.56
Parent bin: protein > postranslational modification > kinase
